Organism: Homo sapiens

Predicted complexes listed under this subunit:
SPTBN2, SPTBN1, [this subunit] [hu.MAP2]
GSPT1, [this subunit], MAPRE1, ECPAS [Havugimana2012]
SPTBN2, TOM1, BASP1, SPTBN1, [this subunit] [hu.MAP3]
FANCA, FANCC, [this subunit], HES1 [CFinder, Compleat]
SPTBN2, FLNB, SPTB, SPTBN1, AHNAK, [this subunit] [hu.MAP2]
POU2F1, SPTBN1, [this subunit], DBN1, DDX19A, RABL2A [Havugimana2012]

Subunit: SPTAN1